MapMan bin: Protein biosynthesis > aminoacyl-tRNA synthetase activities > alanine-tRNA ligase
Species: Sorghum bicolor
Database: MapMan bin assignment (PLAZA 5.0)
Identifier: 17.2.1
Parent bin: Protein biosynthesis > aminoacyl-tRNA synthetase activities

Genes assigned to this bin (2):
- LOC8058186 (alanine--tRNA ligase)
- LOC8065711 (alanine--tRNA ligase, chloroplastic/mitochondrial)
